# A0A0H2UHX9
Organism: Rattus norvegicus (translated from human by orthology)
Evidence: text mining, prediction, high-throughput screens or automatic expansion of pathway diagrams; not curated as such by hand
Identifier: A0A0H2UHX9

Text-mined or predicted regulation:
1. Transcription factors without a cited paper, each regulates transcription of A0A0H2UHX9: A6IYS9 [HOCOMOCO, ReMap, DoRothEA confidence C]; Ets1, Fos, Hnf4a [PAZAR, DoRothEA confidence D]; Foxj2 [ReMap, DoRothEA confidence D]; Rfx2 [HOCOMOCO, JASPAR, ReMap, DoRothEA confidence C]